MapMan bin: RNA biosynthesis > transcriptional regulation > transcription factor (SBP)
Species: Miscanthus sinensis
Database: MapMan bin assignment (PLAZA 5.0)
Identifier: 15.5.18
Parent bin: RNA biosynthesis > transcriptional regulation

Genes assigned to this bin (39):
Misin01G019100, Misin03G185700, Misin03G219400, Misin03G272500, Misin03G272600, Misin04G229700, Misin04G240600, Misin04G295100, Misin04G295200, Misin05G134900, Misin06G119600, Misin06G377900, Misin07G035800, Misin07G056900, Misin07G059800, Misin07G231100, Misin07G263900, Misin08G035000, Misin08G059000, Misin08G064000, Misin09G126900, Misin10G089400, Misin10G089700, Misin11G165900, Misin11G241400,
Misin12G183600, Misin12G256700, Misin13G166700, Misin13G179700, Misin16G137000, Misin17G138100, Misin18G214400, Misin18G255800, Misin19G192500, Misin19G233800, MisinT184500, MisinT397200, MisinT401000, MisinT436100
